Xylene degradation - Pseudomonas mosselii
KEGG pathway pmol00622
Organism: Pseudomonas mosselii (Prokaryotes > Bacteria > other Gammaproteobacteria > Pseudomonas)
Projected from a reference pathway through KEGG orthologs, so not all of it need apply to this organism.
Only part of this genome's gene assignments is listed here.
Class: Metabolism > Xenobiotics biodegradation and metabolism

Reactions
2-Hydroxy-5-methyl-cis,cis-muconate <=> 2-Oxo-5-methyl-cis-muconate (R05389, EC 5.3.2.6). Catalysed by 4-oxalocrotonate tautomerase: CLJ08_00940.
